FAD biosynthesis in Mikania micrantha

Class: Cofactor biosynthesis. Proteins placed by automatic annotation (unreviewed entries).

Other members. Genes: E3N88_44658 (A0A5N6LBE3), E3N88_27383 (A0A5N6MZG0)
